A KEGG organism pathway
Organism: Pseudolactococcus piscium (Prokaryotes > Bacteria > Bacilli > Pseudolactococcus)
Projected from a reference pathway through KEGG orthologs, so not all of it need apply to this organism.

## Interactions and regulation (reference wiring, genes placed by orthology)
Key: -> activation, -| inhibition, => induced expression, =| repressed expression, --- binding, -+- dissociation, ..> indirect effect, -/- lost interaction, ... state change.
dltD --- dltB
dltC --- D-Alanine

## Genes
htrA (LACPI_2239): Serine protease HtrA [K04771; EC 3.4.21.107]
dltA (LACPI_1278): D-alanine--poly(phosphoribitol) ligase subunit 1 DltA [K03367; EC 6.1.1.13]
dltB (LACPI_1279): D-alanyl transfer protein DltB [K03739]
dltC (LACPI_1280): D-alanine--poly(phosphoribitol) ligase subunit 2 DltC [K14188; EC 6.1.1.13]
dltD (LACPI_1281): Poly(glycerophosphate chain) D-alanine transfer protein DltD [K03740]
mprF (LACPI_0547): Phosphatidylglycerol lysyltransferase MprF [K14205; EC 2.3.2.3]

Name of this pathway: Cationic antimicrobial peptide (CAMP) resistance - Pseudolactococcus piscium
KEGG pathway lpk01503
Class: Human Diseases > Drug resistance: antimicrobial
